# External stimuli response > virus > virus movement > plasmodesmal protein (PDLP)

Organism: Chenopodium quinoa
Source: MapMan bin assignment (MapMan store resource 546)

Genes assigned to this bin (6):
aur62004179-ra, aur62011646-ra, aur62013678-ra, aur62016167-ra, aur62016474-ra, aur62035083-ra

Identifier: 26.11.1.1
Parent bin: External stimuli response > virus > virus movement
